MapMan bin: Vesicle trafficking > endocytic trafficking > ubiquitylated cargo adaptation
Species: Malus domestica
Database: MapMan bin assignment (PLAZA 5.0)
Identifier: 22.4.3
Parent bin: Vesicle trafficking > endocytic trafficking
Child terms with annotated genes: Vesicle trafficking > endocytic trafficking > ubiquitylated cargo adaptation > ubiquitin adaptor protein (TOL) (11); Vesicle trafficking > endocytic trafficking > ubiquitylated cargo adaptation > cargo deubiquitination (7)

Vesicle trafficking > endocytic trafficking > ubiquitylated cargo adaptation > ubiquitin adaptor protein (TOL) (11):
MD04G1169500, MD15G1138500, MD10G1007700, MD08G1116900, MD05G1008800, MD10G1007100, MD01G1236800, MD15G1096400, MD12G1183500, MD07G1309400, MD05G1196400

Vesicle trafficking > endocytic trafficking > ubiquitylated cargo adaptation > cargo deubiquitination (7):
MD06G1217700, MD13G1031100, MD13G1157700, MD14G1227900, MD16G1033300, MD16G1093400, MD16G1158700
